DNA replication in Vibrio renipiscarius

Class: Genetic information processing. Proteins placed by automatic annotation (unreviewed entries).

Member: ribonucleoside-diphosphate reductase (EC 1.17.4.1). Genes: OJ16_06430 (A0A0C2NTC7)
  a 2'-deoxyribonucleoside 5'-diphosphate + [thioredoxin]-disulfide + H2O = a ribonucleoside 5'-diphosphate + [thioredoxin]-dithiol [RHEA:23252]
Other members. Genes: OJ16_06425 (A0A0C2NIU3)
